2-deoxy-D-ribose 1-phosphate degradation in Haloarchaeobius iranensis

Class: Carbohydrate degradation. Proteins placed by automatic annotation (unreviewed entries).

Sub-pathway: D-glyceraldehyde 3-phosphate and acetaldehyde from 2-deoxy-alpha-D-ribose 1-phosphate
Step 2 of 2: deoxyribose-phosphate aldolase (EC 4.1.2.4). Genes: deoC (SAMN05192554_12214, A0A1G9ZR76)
  2-deoxy-D-ribose 5-phosphate = D-glyceraldehyde 3-phosphate + acetaldehyde [RHEA:12821]
